Nitrogen metabolism in Lysobacter antibioticus ATCC 29479
Subsystem of EMBL GEMs Lysobacter antibioticus ATCC 29479, a genome-scale metabolic model of Lysobacter antibioticus ATCC 29479. It holds 8 reactions and 8 genes.
The model file names no subsystems; reactions are grouped by the subsystem or pathway that their identifiers have in BiGG, VMH, KEGG or MetaCyc, so a group may be only a fragment of its pathway.

reaction | equation | compartment | EC | gene rule | PMID
AGMDA: Agmatine deaminase | Agmatine + H2O → H+ + Ammonium + N-Carbamoylputrescine | cytosol | 3.5.3.12 | WP_057917760.1 | -
CBPAH: N-carbamoylputrescine amidohydrolase | 2 H+ + 2 H2O + N-Carbamoylputrescine → Bicarbonate + Ammonium + Putrescine | cytosol | - | WP_057917758.1 | -
ALLTN: Allantoinase | Allantoin + H2O → Allantoate + H+ | cytosol | 3.5.2.5 | WP_057972797.1 | -
GLYCL_2: GLYCL 2 | CO2 + 5,10-Methylenetetrahydrofolate + Nicotinamide adenine dinucleotide - reduced + Ammonium → Glycine + Nicotinamide adenine dinucleotide + 5,6,7,8-Tetrahydrofolate | cytosol | 2.1.2.10 | WP_057972550.1 | -
NAR_syn: Ferredoxin-nitrate reductase | 2 H+ + Nitrate + 2 Reduced ferredoxin → H2O + Nitrite + 2 Oxidized ferredoxin | cytosol | 1.7.7.2 | WP_057973107.1 | -
NO3R1bpp: Nitrate reductase (Ubiquinol-8) | Ubiquinol-8 [cytosol] + Nitrate [periplasm] → Ubiquinone-8 [cytosol] + H2O [periplasm] + Nitrite [periplasm] | several | - | WP_057972180.1 and WP_057972181.1 and WP_057972182.1 | -
NO3R2bpp: Nitrate reductase (Menaquinol-8) (periplasm) | Menaquinol 8 [cytosol] + Nitrate [periplasm] → Menaquinone 8 [cytosol] + H2O [periplasm] + Nitrite [periplasm] | several | 1.7.99.4 | WP_057972180.1 and WP_057972181.1 and WP_057972182.1 | -
UGLYCH: Ureidoglycolate hydrolase | 2 H+ + H2O + (-)-Ureidoglycolate → CO2 + Glyoxylate + 2 Ammonium | cytosol | 3.5.3.19 | - | -

Genes: WP_057917760.1, WP_057972797.1, WP_057917758.1, WP_057972550.1, WP_057973107.1, WP_057972180.1, WP_057972181.1, WP_057972182.1